# Sphingolipid metabolism - Qipengyuania soli
KEGG pathway qso00600
Organism: Qipengyuania soli (Prokaryotes > Bacteria > Alphaproteobacteria > Qipengyuania)
The steps and any description are KEGG's general ones. This genome's genes are matched to them by orthology.
Class: Metabolism > Lipid metabolism

## Reactions
- Palmitoyl-CoA => 3-Dehydrosphinganine. Palmitoyl-CoA + L-Serine <=> 3-Dehydrosphinganine + CoA + CO2 (R01281, EC 2.3.1.50). Catalysed by serine palmitoyltransferase: IRL76_11955.
- 3-Dehydrosphinganine => Oxidized ceramide. 3-Dehydrosphinganine + Acyl-CoA <=> Oxidized ceramide + CoA (R13552, EC 2.3.1.-). Catalysed by bacterial ceramide synthase: IRL76_10320.
- Oxidized ceramide <=> Dihydroceramide (R13564, EC 1.-.-.-). Catalysed by ceramide reductase: IRL76_02245.
- Digalactosylceramide => Galactosylceramide. Digalactosylceramide + H2O <=> Galactosylceramide + D-Galactose (R04019, EC 3.2.1.22). Catalysed by alpha-galactosidase: IRL76_00815.
- alpha-D-Galactosyl-(1->4)-beta-D-galactosyl-(1->4)-beta-D-glucosyl-(1<->1)-ceramide => Lactosylceramide. alpha-D-Galactosyl-(1->4)-beta-D-galactosyl-(1->4)-beta-D-glucosyl-(1<->1)-ceramide + H2O <=> D-Galactose + Lactosylceramide (R03618, EC 3.2.1.22). Catalysed by alpha-galactosidase: IRL76_00815.
